Organism: Cucumis sativus L.
Source: MapMan bin assignment (PLAZA 5.0)

Genes assigned to this bin (4):
CsaV3_5G003270, CsaV3_3G009330, CsaV3_6G022130, CsaV3_5G032480

MapMan bin: Solute transport > carrier-mediated transport > DMT superfamily > NST-TPT group > nucleotide sugar transporter (UTR1/5)
Identifier: 24.2.1.1.5
Parent bin: Solute transport > carrier-mediated transport > DMT superfamily > NST-TPT group
